Organism: Catharus fuscescens. Proteins placed by automatic annotation (unreviewed entries).

Member: diphosphomevalonate decarboxylase (EC 4.1.1.33). Genes: Mvd (CATFUS_R06578, A0A7L2DAB5)
  (R)-5-diphosphomevalonate + ATP = isopentenyl diphosphate + ADP + CO2 + phosphate [RHEA:23732]
Member: 7-dehydrocholesterol reductase (EC 1.3.1.21). Genes: Dhcr7 (CATFUS_R14590, A0A7L2DBP0)
  cholesterol + NADP(+) = 7-dehydrocholesterol + NADPH + H(+) [RHEA:23984]
  7-dehydrodesmosterol + NADPH + H(+) = desmosterol + NADP(+) [RHEA:46740]
Member: Delta(14)-sterol reductase (EC 1.3.1.70). Genes: Lbr (CATFUS_R14129, A0A7L2DM19)
  4,4-dimethyl-8,14-cholestadien-3beta-ol + NADPH + H(+) = 4,4-dimethyl-5alpha-cholest-8-en-3beta-ol + NADP(+) [RHEA:46812]
  5alpha-cholest-8,14-dien-3beta-ol + NADPH + H(+) = 5alpha-cholest-8-en-3beta-ol + NADP(+) [RHEA:46456]
  4,4-dimethyl-5alpha-cholesta-8,24-dien-3beta-ol + NADP(+) = 4,4-dimethyl-5alpha-cholesta-8,14,24-trien-3beta-ol + NADPH + H(+) [RHEA:18561]

Pathway: cholesterol biosynthesis (steroid biosynthesis) in Catharus fuscescens.
